Protein modification > N-linked glycosylation > dolichol-phosphate-linked oligosaccharide precursor assembly > ALG9 alpha-1,2-mannosyltransferase
Cyanidioschyzon merolae, MapMan bin assignment (Mercator4 X4, Ensembl Plants 39)

Identifier: 18.1.4.8
Parent bin: Protein modification > N-linked glycosylation > dolichol-phosphate-linked oligosaccharide precursor assembly

Genes assigned to this bin (1):
- CYME_CMQ162C (hypothetical protein, conserved)
